Organism: Ostreococcus lucimarinus
Source: MapMan bin assignment (Mercator4 X4, Ensembl Plants 39)

Genes assigned to this bin (1):
- OSTLU_24885 (hypothetical protein)

MapMan bin: Protein modification > phosphorylation > STE kinase superfamily > MAP3K-WNK kinase
Identifier: 18.8.2.4
Parent bin: Protein modification > phosphorylation > STE kinase superfamily
